# Protein homeostasis > ubiquitin-proteasome system > ubiquitin-fold protein conjugation > RING E3 ubiquitin ligase activities > RING-HC-class > E3 ubiquitin ligase *(RNF170)

Organism: Solanum tuberosum
Source: MapMan bin assignment (Mercator4 v7, UniTato)

Genes assigned to this bin (3):
- Soltu.DM.01G042880
- Soltu.DM.01G042890
- Soltu.DM.11G013100

Identifier: 19.2.2.8.2.13
Parent bin: Protein homeostasis > ubiquitin-proteasome system > ubiquitin-fold protein conjugation > RING E3 ubiquitin ligase activities > RING-HC-class
